# Lipoic acid metabolism - Shewanella spartinae
KEGG pathway sspa00785
Organism: Shewanella spartinae (Prokaryotes > Bacteria > other Gammaproteobacteria > Shewanella)
The steps and any description are KEGG's general ones. This genome's genes are matched to them by orthology.
Class: Metabolism > Metabolism of cofactors and vitamins

## Pyruvate oxidation, pyruvate => acetyl-CoA (module M00307, complete in this genome)
(1) Pyruvate + Thiamin diphosphate => 2-(alpha-Hydroxyethyl)thiamine diphosphate. Pyruvate + Thiamin diphosphate <=> 2-(alpha-Hydroxyethyl)thiamine diphosphate + CO2 (R00014, EC 1.2.4.1). Catalysed by pyruvate dehydrogenase E1 component: aceE (K0I31_17740).
(2) 2-(alpha-Hydroxyethyl)thiamine diphosphate + Enzyme N6-(lipoyl)lysine <=> [Dihydrolipoyllysine-residue acetyltransferase] S-acetyldihydrolipoyllysine + Thiamin diphosphate (R03270, EC 1.2.4.1). Catalysed by pyruvate dehydrogenase E1 component: aceE.
(3) [Dihydrolipoyllysine-residue acetyltransferase] S-acetyldihydrolipoyllysine => Acetyl-CoA + Enzyme N6-(dihydrolipoyl)lysine. Acetyl-CoA + Enzyme N6-(dihydrolipoyl)lysine <=> CoA + [Dihydrolipoyllysine-residue acetyltransferase] S-acetyldihydrolipoyllysine (R02569, EC 2.3.1.12). Catalysed by pyruvate dehydrogenase E2 component (dihydrolipoyllysine-residue acetyltransferase): aceF (K0I31_17735).
  Alternative to steps 1-3: Pyruvate => Acetyl-CoA. Pyruvate + CoA + NAD+ <=> Acetyl-CoA + CO2 + NADH + H+ (R00209, EC 1.2.1.104). Catalysed by pyruvate dehydrogenase E1 component: aceE; dihydrolipoyl dehydrogenase: lpdA (K0I31_17730); pyruvate dehydrogenase E2 component (dihydrolipoyllysine-residue acetyltransferase): aceF.
(4) Enzyme N6-(dihydrolipoyl)lysine <=> Enzyme N6-(lipoyl)lysine. Enzyme N6-(dihydrolipoyl)lysine + NAD+ <=> Enzyme N6-(lipoyl)lysine + NADH + H+ (R07618, EC 1.8.1.4). Catalysed by dihydrolipoyl dehydrogenase: lpdA.

## Lipoic acid biosynthesis, plants and bacteria, octanoyl-ACP => dihydrolipoyl-E2/H (module M00881, complete in this genome)
(1) Octanoyl-[acp] => [Lipoyl-carrier protein E2]-N6-octanoyl-L-lysine. Octanoyl-[acp] + Lipoyl-carrier protein E2 <=> [Lipoyl-carrier protein E2]-N6-octanoyl-L-lysine + Acyl-carrier protein (R12427, EC 2.3.1.181). Catalysed by lipoyl(octanoyl) transferase: lipB (K0I31_15330).
(2) [Lipoyl-carrier protein E2]-N6-octanoyl-L-lysine => Enzyme N6-(dihydrolipoyl)lysine. [Lipoyl-carrier protein E2]-N6-octanoyl-L-lysine + [Fe-S] cluster scaffold protein carrying a [4Fe-4S]2+ cluster + 2 S-Adenosyl-L-methionine + 2 Reduced [2Fe-2S] ferredoxin + 8 H+ <=> Enzyme N6-(dihydrolipoyl)lysine + [Fe-S] cluster scaffold protein + 2 Hydrogen sulfide + 4 Fe2+ + 2 L-Methionine + 2 5'-Deoxyadenosine + 2 Oxidized [2Fe-2S] ferredoxin (R12423, EC 2.8.1.8). Catalysed by lipoyl synthase: lipA (K0I31_15335).
(3) From the substrate of step 1: Octanoyl-[acp] => [Glycine cleavage system H]-N6-octanoyl-L-lysine. Octanoyl-[acp] + Glycine cleavage system H <=> [Glycine cleavage system H]-N6-octanoyl-L-lysine + Acyl-carrier protein (R12428, EC 2.3.1.181). Catalysed by lipoyl(octanoyl) transferase: lipB.
(4) [Glycine cleavage system H]-N6-octanoyl-L-lysine => Dihydrolipoylprotein. [Glycine cleavage system H]-N6-octanoyl-L-lysine + [Fe-S] cluster scaffold protein carrying a [4Fe-4S]2+ cluster + 2 S-Adenosyl-L-methionine + 2 Reduced [2Fe-2S] ferredoxin + 8 H+ <=> Dihydrolipoylprotein + [Fe-S] cluster scaffold protein + 2 Hydrogen sulfide + 4 Fe2+ + 2 L-Methionine + 2 5'-Deoxyadenosine + 2 Oxidized [2Fe-2S] ferredoxin (R12424, EC 2.8.1.8). Catalysed by lipoyl synthase: lipA.

## Glycine cleavage system (module M00621, complete in this genome)
(1) Glycine + Lipoylprotein <=> [Protein]-S8-aminomethyldihydrolipoyllysine + CO2 (R03425, EC 1.4.4.2). Catalysed by glycine cleavage system P protein (glycine dehydrogenase): gcvP (K0I31_15945).
(2) [Protein]-S8-aminomethyldihydrolipoyllysine + Tetrahydrofolate <=> Dihydrolipoylprotein + 5,10-Methylenetetrahydrofolate + Ammonia (R04125, EC 2.1.2.10). Catalysed by glycine cleavage system T protein (aminomethyltransferase): gcvT (K0I31_15955).
(3) Dihydrolipoylprotein <=> Lipoylprotein. Dihydrolipoylprotein + NAD+ <=> Lipoylprotein + NADH + H+ (R03815, EC 1.8.1.4). Catalysed by dihydrolipoyl dehydrogenase: lpdA.
(4) From the substrate of step 2: Glycine + Tetrahydrofolate => Ammonia + 5,10-Methylenetetrahydrofolate. Glycine + Tetrahydrofolate + NAD+ <=> 5,10-Methylenetetrahydrofolate + Ammonia + CO2 + NADH + H+ (R01221, EC 1.4.1.27). Catalysed by glycine cleavage system P protein (glycine dehydrogenase): gcvP; dihydrolipoyl dehydrogenase: lpdA; glycine cleavage system T protein (aminomethyltransferase): gcvT; glycine cleavage system H protein: gcvH (K0I31_15950).

## Further reactions
  Links Enzyme N6-(dihydrolipoyl)lysine + 2-Methylpropanoyl-CoA and [Dihydrolipoyllysine-residue (2-methylpropanoyl)transferase] S-(2-methylpropanoyl)dihydrolipoyllysine. 2-Methylpropanoyl-CoA + Enzyme N6-(dihydrolipoyl)lysine <=> CoA + [Dihydrolipoyllysine-residue (2-methylpropanoyl)transferase] S-(2-methylpropanoyl)dihydrolipoyllysine (R02662, EC 2.3.1.168). Catalysed by 2-oxoisovalerate dehydrogenase E2 component (dihydrolipoyl transacylase): K0I31_09950.
  Links Enzyme N6-(dihydrolipoyl)lysine + (S)-2-Methylbutanoyl-CoA and [Dihydrolipoyllysine-residue (2-methylpropanoyl)transferase] S-(2-methylbutanoyl)dihydrolipoyllysine. (S)-2-Methylbutanoyl-CoA + Enzyme N6-(dihydrolipoyl)lysine <=> CoA + [Dihydrolipoyllysine-residue (2-methylpropanoyl)transferase] S-(2-methylbutanoyl)dihydrolipoyllysine (R03174, EC 2.3.1.168). Catalysed by 2-oxoisovalerate dehydrogenase E2 component (dihydrolipoyl transacylase): K0I31_09950.
  Links Enzyme N6-(dihydrolipoyl)lysine + 3-Methylbutanoyl-CoA and [Dihydrolipoyllysine-residue (2-methylpropanoyl)transferase] S-(3-methylbutanoyl)dihydrolipoyllysine. 3-Methylbutanoyl-CoA + Enzyme N6-(dihydrolipoyl)lysine <=> CoA + [Dihydrolipoyllysine-residue (2-methylpropanoyl)transferase] S-(3-methylbutanoyl)dihydrolipoyllysine (R04097, EC 2.3.1.168). Catalysed by 2-oxoisovalerate dehydrogenase E2 component (dihydrolipoyl transacylase): K0I31_09950.
  2-Oxoglutarate + Thiamin diphosphate => 3-Carboxy-1-hydroxypropyl-ThPP. 2-Oxoglutarate + Thiamin diphosphate <=> 3-Carboxy-1-hydroxypropyl-ThPP + CO2 (R00621, EC 1.2.4.2). Catalysed by 2-oxoglutarate dehydrogenase E1 component: sucA (K0I31_08580).
  3-Carboxy-1-hydroxypropyl-ThPP + Enzyme N6-(lipoyl)lysine <=> [Dihydrolipoyllysine-residue succinyltransferase] S-succinyldihydrolipoyllysine + Thiamin diphosphate (R03316, EC 1.2.4.2). Catalysed by 2-oxoglutarate dehydrogenase E1 component: sucA.
  Links Thiamin diphosphate + 3-Methyl-2-oxobutanoic acid and 2-Methyl-1-hydroxypropyl-ThPP. 3-Methyl-2-oxobutanoic acid + Thiamin diphosphate <=> 2-Methyl-1-hydroxypropyl-ThPP + CO2 (R07599, EC 1.2.4.4). Catalysed by 2-oxoisovalerate dehydrogenase E1 component subunit alpha: K0I31_09940; 2-oxoisovalerate dehydrogenase E1 component subunit beta: K0I31_09945; 2-oxoisovalerate dehydrogenase E1 component: K0I31_04575.
  Links 2-Methyl-1-hydroxypropyl-ThPP + Enzyme N6-(lipoyl)lysine and Thiamin diphosphate + [Dihydrolipoyllysine-residue (2-methylpropanoyl)transferase] S-(2-methylpropanoyl)dihydrolipoyllysine. 2-Methyl-1-hydroxypropyl-ThPP + Enzyme N6-(lipoyl)lysine <=> [Dihydrolipoyllysine-residue (2-methylpropanoyl)transferase] S-(2-methylpropanoyl)dihydrolipoyllysine + Thiamin diphosphate (R07600, EC 1.2.4.4). Catalysed by 2-oxoisovalerate dehydrogenase E1 component subunit alpha: K0I31_09940; 2-oxoisovalerate dehydrogenase E1 component subunit beta: K0I31_09945; 2-oxoisovalerate dehydrogenase E1 component: K0I31_04575.
  Links Thiamin diphosphate + 4-Methyl-2-oxopentanoate and 3-Methyl-1-hydroxybutyl-ThPP. 4-Methyl-2-oxopentanoate + Thiamin diphosphate <=> 3-Methyl-1-hydroxybutyl-ThPP + CO2 (R07601, EC 1.2.4.4). Catalysed by 2-oxoisovalerate dehydrogenase E1 component subunit alpha: K0I31_09940; 2-oxoisovalerate dehydrogenase E1 component subunit beta: K0I31_09945; 2-oxoisovalerate dehydrogenase E1 component: K0I31_04575.
  Links 3-Methyl-1-hydroxybutyl-ThPP + Enzyme N6-(lipoyl)lysine and Thiamin diphosphate + [Dihydrolipoyllysine-residue (2-methylpropanoyl)transferase] S-(3-methylbutanoyl)dihydrolipoyllysine. 3-Methyl-1-hydroxybutyl-ThPP + Enzyme N6-(lipoyl)lysine <=> [Dihydrolipoyllysine-residue (2-methylpropanoyl)transferase] S-(3-methylbutanoyl)dihydrolipoyllysine + Thiamin diphosphate (R07602, EC 1.2.4.4). Catalysed by 2-oxoisovalerate dehydrogenase E1 component subunit alpha: K0I31_09940; 2-oxoisovalerate dehydrogenase E1 component subunit beta: K0I31_09945; 2-oxoisovalerate dehydrogenase E1 component: K0I31_04575.
  Links Thiamin diphosphate + (S)-3-Methyl-2-oxopentanoic acid and 2-Methyl-1-hydroxybutyl-ThPP. (S)-3-Methyl-2-oxopentanoic acid + Thiamin diphosphate <=> 2-Methyl-1-hydroxybutyl-ThPP + CO2 (R07603, EC 1.2.4.4). Catalysed by 2-oxoisovalerate dehydrogenase E1 component subunit alpha: K0I31_09940; 2-oxoisovalerate dehydrogenase E1 component subunit beta: K0I31_09945; 2-oxoisovalerate dehydrogenase E1 component: K0I31_04575.
  Links 2-Methyl-1-hydroxybutyl-ThPP + Enzyme N6-(lipoyl)lysine and Thiamin diphosphate + [Dihydrolipoyllysine-residue (2-methylpropanoyl)transferase] S-(2-methylbutanoyl)dihydrolipoyllysine. 2-Methyl-1-hydroxybutyl-ThPP + Enzyme N6-(lipoyl)lysine <=> [Dihydrolipoyllysine-residue (2-methylpropanoyl)transferase] S-(2-methylbutanoyl)dihydrolipoyllysine + Thiamin diphosphate (R07604, EC 1.2.4.4). Catalysed by 2-oxoisovalerate dehydrogenase E1 component subunit alpha: K0I31_09940; 2-oxoisovalerate dehydrogenase E1 component subunit beta: K0I31_09945; 2-oxoisovalerate dehydrogenase E1 component: K0I31_04575.
  [Dihydrolipoyllysine-residue succinyltransferase] S-glutaryldihydrolipoyllysine => Enzyme N6-(dihydrolipoyl)lysine + Glutaryl-CoA. Glutaryl-CoA + Enzyme N6-(dihydrolipoyl)lysine <=> CoA + [Dihydrolipoyllysine-residue succinyltransferase] S-glutaryldihydrolipoyllysine (R02571, EC 2.3.1.61). Catalysed by 2-oxoglutarate dehydrogenase E2 component (dihydrolipoamide succinyltransferase): odhB (K0I31_08585).
  [Dihydrolipoyllysine-residue succinyltransferase] S-succinyldihydrolipoyllysine => Succinyl-CoA + Enzyme N6-(dihydrolipoyl)lysine. Succinyl-CoA + Enzyme N6-(dihydrolipoyl)lysine <=> CoA + [Dihydrolipoyllysine-residue succinyltransferase] S-succinyldihydrolipoyllysine (R02570, EC 2.3.1.61). Catalysed by 2-oxoglutarate dehydrogenase E2 component (dihydrolipoamide succinyltransferase): odhB.

## Modules complete in this genome
  Glycine cleavage system (M00621)
  Pyruvate oxidation, pyruvate => acetyl-CoA (M00307)
  Lipoic acid biosynthesis, plants and bacteria, octanoyl-ACP => dihydrolipoyl-E2/H (M00881)
